Urate degradation in Pseudomonas palleroniana

Class: Purine metabolism. Proteins placed by automatic annotation (unreviewed entries).

Sub-pathway: (S)-allantoin from urate
Step 3 of 3: 2-oxo-4-hydroxy-4-carboxy-5-ureidoimidazoline decarboxylase (EC 4.1.1.97). Genes: uraD (C9383_00470, A0A1H5N4H8)
  5-hydroxy-2-oxo-4-ureido-2,5-dihydro-1H-imidazole-5-carboxylate + H(+) = (S)-allantoin + CO2 [RHEA:26301]
